Fatty acid biosynthesis in Anaerostipes rhamnosivorans

Class: Lipid metabolism. Proteins placed by automatic annotation (unreviewed entries).

Member: beta-ketoacyl-[acyl-carrier-protein] synthase III (EC 2.3.1.180); branched-chain beta-ketoacyl-[acyl-carrier-protein] synthase (EC 2.3.1.300). Genes: fabH (AR1Y2_1383, A0A4P8IDY5)
  malonyl-[ACP] + acetyl-CoA + H(+) = 3-oxobutanoyl-[ACP] + CO2 + CoA [RHEA:12080]
  2-methylpropanoyl-CoA + malonyl-[ACP] + H(+) = 4-methyl-3-oxopentanoyl-[ACP] + CO2 + CoA [RHEA:42268]
  3-methylbutanoyl-CoA + malonyl-[ACP] + H(+) = 5-methyl-3-oxohexanoyl-[ACP] + CO2 + CoA [RHEA:42272]
  (2S)-2-methylbutanoyl-CoA + malonyl-[ACP] + H(+) = (4S)-4-methyl-3-oxohexanoyl-[ACP] + CO2 + CoA [RHEA:42276]
Member: 3-oxoacyl-[acyl-carrier-protein] reductase (EC 1.1.1.100). Genes: AR1Y2_3244 (A0A4P8IFS0)
  a (3R)-hydroxyacyl-[ACP] + NADP(+) = a 3-oxoacyl-[ACP] + NADPH + H(+) [RHEA:17397]
Member: trans-2-enoyl-CoA reductase (NAD(+)) (EC 1.3.1.44). Genes: fabV (AR1Y2_2121, A0A4P8IFF7)
  a 2,3-saturated acyl-CoA + NAD(+) = a (2E)-enoyl-CoA + NADH + H(+) [RHEA:18177]
Member: beta-ketoacyl-[acyl-carrier-protein] synthase I (EC 2.3.1.41); beta-ketoacyl-[acyl-carrier-protein] synthase II (EC 2.3.1.179). Genes: AR1Y2_3243 (A0A4P8III5)
  a fatty acyl-[ACP] + malonyl-[ACP] + H(+) = a 3-oxoacyl-[ACP] + holo-[ACP] + CO2 [RHEA:22836]
  (9Z)-hexadecenoyl-[ACP] + malonyl-[ACP] + H(+) = 3-oxo-(11Z)-octadecenoyl-[ACP] + holo-[ACP] + CO2 [RHEA:55040]
Other members. Genes: AR1Y2_3242 (A0A4P8IGZ6), acpP (AR1Y2_3246, A0A4V1EGN5)
